MapMan bin: Protein homeostasis > protein quality control > Hsp60 chaperone system > Hsp60-co-chaperone (Hsp10)
Species: Actinidia chinensis
Database: MapMan bin assignment (PLAZA 5.0)
Identifier: 19.1.7.3
Parent bin: Protein homeostasis > protein quality control > Hsp60 chaperone system

Genes assigned to this bin (4):
- Actinidia38177
- Actinidia37875
- Actinidia17964
- Actinidia21613
